A KEGG organism pathway
Organism: Caldicellulosiruptor obsidiansis (Prokaryotes > Bacteria > other Bacillota > Caldicellulosiruptor)
Genes are placed on KEGG's reference pathway by orthology. The organism may not use every step.

Reaction sequence 1:
Step 1: L-Arginine => Agmatine. L-Arginine <=> Agmatine + CO2 (R00566, EC 4.1.1.19). Catalysed by arginine decarboxylase: COB47_1820.
Step 2: Agmatine => Putrescine. Agmatine + H2O <=> Putrescine + Urea (R01157, EC 3.5.3.11). Catalysed by agmatinase: COB47_1242.
Step 3: New starting compound: S-Adenosyl-L-methionine => S-Adenosylmethioninamine. S-Adenosyl-L-methionine + H+ <=> S-Adenosylmethioninamine + CO2 (R00178, EC 4.1.1.50). Catalysed by S-adenosylmethionine decarboxylase: COB47_1903.
Step 4: S-Adenosylmethioninamine + Putrescine => Spermidine. S-Adenosylmethioninamine + Putrescine <=> 5'-Methylthioadenosine + Spermidine (R01920, EC 2.5.1.16). Catalysed by spermidine synthase: COB47_1243.

Reaction sequence 2:
Step 1: L-Glutamate => L-Glutamyl 5-phosphate. ATP + L-Glutamate <=> ADP + L-Glutamyl 5-phosphate (R00239, EC 2.7.2.11). Catalysed by glutamate 5-kinase: COB47_0938.
Step 2: L-Glutamyl 5-phosphate => L-Glutamate 5-semialdehyde. L-Glutamate 5-semialdehyde + Orthophosphate + NADP+ <=> L-Glutamyl 5-phosphate + NADPH + H+ (R03313, EC 1.2.1.41). Catalysed by glutamate-5-semialdehyde dehydrogenase: COB47_0939.
Step 3: L-Glutamate 5-semialdehyde <=> (S)-1-Pyrroline-5-carboxylate. L-Glutamate 5-semialdehyde <=> (S)-1-Pyrroline-5-carboxylate + H2O (R03314). Non-enzymatic.
Step 4: (S)-1-Pyrroline-5-carboxylate <=> L-Proline. L-Proline + NADP+ <=> (S)-1-Pyrroline-5-carboxylate + NADPH + H+ (R01251, EC 1.5.1.2). Catalysed by pyrroline-5-carboxylate reductase: COB47_1218.

Further reactions:
- (S)-1-Pyrroline-5-carboxylate <=> L-Proline. L-Proline + NAD+ <=> (S)-1-Pyrroline-5-carboxylate + NADH + H+ (R01248, EC 1.5.1.2). Catalysed by pyrroline-5-carboxylate reductase: COB47_1218.
- L-1-Pyrroline-3-hydroxy-5-carboxylate => Hydroxyproline. Hydroxyproline + NAD+ <=> L-1-Pyrroline-3-hydroxy-5-carboxylate + NADH + H+ (R03291, EC 1.5.1.2). Catalysed by pyrroline-5-carboxylate reductase: COB47_1218.
- L-1-Pyrroline-3-hydroxy-5-carboxylate => Hydroxyproline. Hydroxyproline + NADP+ <=> L-1-Pyrroline-3-hydroxy-5-carboxylate + NADPH + H+ (R03293, EC 1.5.1.2). Catalysed by pyrroline-5-carboxylate reductase: COB47_1218.
- L-erythro-4-Hydroxyglutamate => (4R)-4-Hydroxy-2-oxoglutarate. L-erythro-4-Hydroxyglutamate + 2-Oxoglutarate <=> (4R)-4-Hydroxy-2-oxoglutarate + L-Glutamate (R05052, EC 2.6.1.1). Catalysed by aspartate aminotransferase: COB47_1405.

The pathway described above: Arginine and proline metabolism - Caldicellulosiruptor obsidiansis
KEGG pathway cob00330
Class: Metabolism > Amino acid metabolism

Modules complete in this genome:
- Polyamine biosynthesis, arginine => agmatine => putrescine => spermidine (M00133)
- Proline biosynthesis, glutamate => proline (M00015)
